Pentose phosphate pathway in Natronolimnohabitans innermongolicus JCM 12255

Class: Carbohydrate degradation. Proteins placed by automatic annotation (unreviewed entries).

Sub-pathway: D-ribose 5-phosphate from D-ribulose 5-phosphate (non-oxidative stage)
Step 1 of 1: ribose-5-phosphate isomerase (EC 5.3.1.6). Genes: rpiA (C493_11557, L9X0Z6)
  aldehydo-D-ribose 5-phosphate = D-ribulose 5-phosphate [RHEA:14657]

Sub-pathway: D-ribulose 5-phosphate from D-glucose 6-phosphate (oxidative stage)
Step 1 of 3: glucose-6-phosphate dehydrogenase [NAD(P)(+)] (EC 1.1.1.363). Genes: C493_09473 (L9X623)
  D-glucose 6-phosphate + NAD(+) = 6-phospho-D-glucono-1,5-lactone + NADH + H(+) [RHEA:38215]

Not placed at a step:
Member: phosphogluconate dehydrogenase (NAD(+)-dependent, decarboxylating) (EC 1.1.1.343). Genes: C493_14603 (L9WUV1)
  6-phospho-D-gluconate + NAD(+) = D-ribulose 5-phosphate + CO2 + NADH [RHEA:33023]
